A KEGG organism pathway
Organism: Rickettsia conorii (Prokaryotes > Bacteria > Alphaproteobacteria > Rickettsia)
Projected from a reference pathway through KEGG orthologs, so not all of it need apply to this organism.

[Reactions]
- 5-Oxopentanoate <=> Glutarate. 5-Oxopentanoate + NAD+ + H2O <=> Glutarate + NADH + H+ (R02401, EC 1.2.1.20). Catalysed by succinate-semialdehyde dehydrogenase / glutarate-semialdehyde dehydrogenase: gabD (RC0621).
- Acetoacetyl-CoA => Acetyl-CoA. 2 Acetyl-CoA <=> CoA + Acetoacetyl-CoA (R00238, EC 2.3.1.9). Catalysed by acetyl-CoA C-acetyltransferase: RC1134, RC1135.
- [Dihydrolipoyllysine-residue succinyltransferase] S-glutaryldihydrolipoyllysine => Glutaryl-CoA. Glutaryl-CoA + Enzyme N6-(dihydrolipoyl)lysine <=> CoA + [Dihydrolipoyllysine-residue succinyltransferase] S-glutaryldihydrolipoyllysine (R02571, EC 2.3.1.61). Catalysed by 2-oxoglutarate dehydrogenase E2 component (dihydrolipoamide succinyltransferase): sucB (RC0226).
- Enzyme N6-(dihydrolipoyl)lysine => Enzyme N6-(lipoyl)lysine. Enzyme N6-(dihydrolipoyl)lysine + NAD+ <=> Enzyme N6-(lipoyl)lysine + NADH + H+ (R07618, EC 1.8.1.4). Catalysed by dihydrolipoyl dehydrogenase: pdhD (RC0693), pdhD (RC1239).

This pathway is Lysine degradation - Rickettsia conorii.
KEGG pathway rco00310
Class: Metabolism > Amino acid metabolism
